L-leucine biosynthesis in Salinicola corii

Class: Amino-acid biosynthesis. Proteins placed by automatic annotation (unreviewed entries).

Sub-pathway: L-leucine from 3-methyl-2-oxobutanoate
Step 1 of 4: 2-isopropylmalate synthase (EC 2.3.3.13). Genes: leuA (F0A16_15390, A0A640W9F1)
  3-methyl-2-oxobutanoate + acetyl-CoA + H2O = (2S)-2-isopropylmalate + CoA + H(+) [RHEA:21524]
Step 2 of 4: 3-isopropylmalate dehydratase (EC 4.2.1.33). Genes: leuC (F0A16_15560, A0A640WA50), leuD (F0A16_15565, A0A640WBU3)
  (2R,3S)-3-isopropylmalate = (2S)-2-isopropylmalate [RHEA:32287]
Step 3 of 4: 3-isopropylmalate dehydrogenase (EC 1.1.1.85). Genes: leuB (F0A16_15575, A0A640WBM6)
  (2R,3S)-3-isopropylmalate + NAD(+) = 4-methyl-2-oxopentanoate + CO2 + NADH [RHEA:32271]
Step 4 of 4: branched-chain-amino-acid transaminase (EC 2.6.1.42). Genes: F0A16_01295 (A0A640WIM4)
  L-isoleucine + 2-oxoglutarate = (S)-3-methyl-2-oxopentanoate + L-glutamate [RHEA:24801]
  L-valine + 2-oxoglutarate = 3-methyl-2-oxobutanoate + L-glutamate [RHEA:24813]
  L-leucine + 2-oxoglutarate = 4-methyl-2-oxopentanoate + L-glutamate [RHEA:18321]
